One subsystem of Path2Models BMID000000141714, a genome-scale metabolic model of Anoxybacillus flavithermus (strain DSM 21510 / WK1): 11 reactions and 14 genes.
The model assigns no subsystems; reactions are grouped by the KEGG pathway of their KEGG reaction, so a group may be only a fragment of its pathway. Arrows are two-way because the pipeline did not curate directions.

- 2 H(+) + 3 H2O + 3 NADP(+) + hydrogen selenide <-> 5 H(+) + selenous acid + 3 NADPH in the intracellular. Hydrogen selenide:NADP+ oxidoreductase (EC 1.8.1.2, 1.8.1.9), encoded by AFLV_RS01050 or AFLV_RS05730 or AFLV_RS12515 or trxB. KEGG R03596.
- H(+) + selenous acid + 4 glutathione <-> glutathione disulfide(2-) + 3 H2O + selenodiglutathione(2-) in the intracellular. R09367, no gene assigned. KEGG R09367.
- H(+) + L-alanine zwitterion + an oxidized electron acceptor + hydrogen selenide <-> AH2 + L-selenocysteine zwitterion in the intracellular. L-selenocysteine selenide-lyase (L-alanine-forming) (EC 4.4.1.16), encoded by AFLV_RS12835. KEGG R03599.
- H(+) + O-phosphonato-L-homoserine(2-) + L-selenocysteine zwitterion <-> H(+) + L-selenocystathionine + phosphate in the intracellular. O-phosphorylhomoserine:selenocysteine Se-(3-amino-3-carboxypropyl)transferase (EC 2.5.1.-, 2.5.1.48), encoded by AFLV_RS10720. KEGG R04944.
- H(+) + L-selenocystathionine + succinate(2-) <-> L-selenocysteine zwitterion + O-succinyl-L-homoserinate(1-) in the intracellular. O4-succinyl-L-homoserine:L-selenocysteine Se-(3-amino-3-carboxypropyl)transferase (EC 2.5.1.48), encoded by AFLV_RS10720. KEGG R04946.
- 2 H(+) + NH4(+) + pyruvate + selenohomocysteine <-> 2 H(+) + L-selenocystathionine + H2O in the intracellular. Selenocystathionine L-homocysteine-lyase (deaminating) (EC 4.4.1.8), encoded by AFLV_RS04210 or metC or MetaCyc_GHEO_836_MONOMER or MetaCyc_GHEO_2136_MONOMER. KEGG R04941.
- 2 H(+) + selenic acid + ATP <-> 2 H(+) + diphosphate(3-) + adenosine 5'-phosphoselenate in the intracellular. ATP:selenate adenylyltransferase (EC 2.7.7.4), encoded by sat or MetaCyc_GHEO_364_MONOMER. KEGG R04929.
- diphosphate(3-) + AMP + Sem-tRNA(Met) <-> L-selenomethionine + ATP + tRNA(Met) in the intracellular. Selenomethionine:tRNAMet ligase (AMP-forming) (EC 6.1.1.10), encoded by metG. KEGG R04773.
- 5 H(+) + L-selenomethionine + tetrahydropteroyltri-L-glutamate(4-) <-> 5 H(+) + selenohomocysteine + 5-methyltetrahydropteroyltri-L-glutamate(4-) in the intracellular. 5-methyltetrahydropteroyltri-L-glutamate:L-selenohomocysteine Se-methyltransferase (EC 2.1.1.13, 2.1.1.14), encoded by metH. KEGG R09365.
- H2O + Se-methyl-L-selenocysteine zwitterion <-> NH4(+) + pyruvate + methylselenol in the intracellular. Se-methyl-L-selenocysteine methaneselenol-lyase (deaminating; pyruvate-forming) (EC 4.4.1.16), encoded by AFLV_RS12835. KEGG R09366.
- 2 H2O + 2 NADP(+) + methylselenol <-> 2 H(+) + Methylselenic acid + 2 NADPH in the intracellular. methaneselenol:NADP+ oxidoreductase (EC 1.8.1.9), encoded by AFLV_RS01050 or AFLV_RS05730 or AFLV_RS12515 or trxB. KEGG R09372.

Subsystem: Selenocompound metabolism